# Alanine, aspartate and glutamate metabolism - Bordetella hinzii
KEGG pathway bhz00250
Organism: Bordetella hinzii (Prokaryotes > Bacteria > Betaproteobacteria > Bordetella)
Derived from the reference map by orthology, which does not show that the pathway is active here.
Class: Metabolism > Amino acid metabolism

GABA (gamma-Aminobutyrate) shunt (module M00027, complete in this genome)
1. L-Glutamate => 4-Aminobutanoate. L-Glutamate <=> 4-Aminobutanoate + CO2 (R00261, EC 4.1.1.15). Catalysed by glutamate decarboxylase: gadB (ACR54_02304).
2. 4-Aminobutanoate <=> Succinate semialdehyde. 4-Aminobutanoate + 2-Oxoglutarate <=> Succinate semialdehyde + L-Glutamate (R01648, EC 2.6.1.19). Catalysed by 4-aminobutyrate aminotransferase: puuE_1 (ACR54_01263); 4-aminobutyrate aminotransferase / (S)-3-amino-2-methylpropionate transaminase / 5-aminovalerate transaminase: gabT (ACR54_00921), puuE_2 (ACR54_02956). Alternatively: 4-Aminobutanoate + Pyruvate <=> Succinate semialdehyde + L-Alanine (R10178, EC 2.6.1.96). Catalysed by 4-aminobutyrate---pyruvate transaminase: tpa (ACR54_02963).
3. Succinate semialdehyde => Succinate. Succinate semialdehyde + NAD+ + H2O <=> Succinate + NADH + H+ (R00713, EC 1.2.1.16). Catalysed by succinate-semialdehyde dehydrogenase / glutarate-semialdehyde dehydrogenase: araE_1 (ACR54_00048), davD (ACR54_00264), gabD_2 (ACR54_01262), araE_2 (ACR54_03172). Alternatively: Succinate semialdehyde + NADP+ + H2O <=> Succinate + NADPH + H+ (R00714, EC 1.2.1.16, 1.2.1.79). Catalysed by succinate-semialdehyde dehydrogenase / glutarate-semialdehyde dehydrogenase: araE_1, davD, gabD_2, araE_2.

Further reactions
* L-Glutamate <=> Ammonia + 2-Oxoglutarate. L-Glutamate + NAD+ + H2O <=> 2-Oxoglutarate + Ammonia + NADH + H+ (R00243, EC 1.4.1.3). Catalysed by glutamate dehydrogenase (NAD(P)+): gdhA_1 (ACR54_02592).
* L-Glutamate <=> Ammonia + 2-Oxoglutarate. L-Glutamate + NADP+ + H2O <=> 2-Oxoglutarate + Ammonia + NADPH + H+ (R00248, EC 1.4.1.13, 1.4.1.3, 1.4.1.4). Catalysed by glutamate dehydrogenase (NAD(P)+): gdhA_1; glutamate dehydrogenase (NADP+): gdhA_2 (ACR54_04284); glutamate synthase (NADPH) large chain: gltB_1 (ACR54_04479); glutamate synthase (NADPH) small chain: gltB_2 (ACR54_04480).
* L-Glutamine + 2-Oxoglutarate => L-Glutamate. 2 L-Glutamate + NADP+ <=> L-Glutamine + 2-Oxoglutarate + NADPH + H+ (R00114, EC 1.4.1.13). Catalysed by glutamate synthase (NADPH) large chain: gltB_1; glutamate synthase (NADPH) small chain: gltB_2.
* L-Glutamine => Ammonia + L-Glutamate. L-Glutamine + H2O <=> L-Glutamate + Ammonia (R00256, EC 6.3.5.5). Catalysed by carbamoyl-phosphate synthase large subunit: carB (ACR54_01578); carbamoyl-phosphate synthase small subunit: carA (ACR54_01577).
* L-Glutamine => Carbamoyl phosphate. 2 ATP + L-Glutamine + HCO3- + H2O <=> 2 ADP + Orthophosphate + L-Glutamate + Carbamoyl phosphate (R00575, EC 6.3.5.5). Catalysed by carbamoyl-phosphate synthase large subunit: carB; carbamoyl-phosphate synthase small subunit: carA.
* L-Glutamine => D-Glucosamine 6-phosphate. L-Glutamine + D-Fructose 6-phosphate <=> L-Glutamate + D-Glucosamine 6-phosphate (R00768, EC 2.6.1.16). Catalysed by glutamine---fructose-6-phosphate transaminase (isomerizing): glmS (ACR54_04449).
* L-Glutamine => 5-Phosphoribosylamine. 5-Phosphoribosylamine + Diphosphate + L-Glutamate <=> L-Glutamine + 5-Phospho-alpha-D-ribose 1-diphosphate + H2O (R01072, EC 2.4.2.14). Catalysed by amidophosphoribosyltransferase: purF (ACR54_02641).
* (S)-1-Pyrroline-5-carboxylate <=> L-Glutamate. (S)-1-Pyrroline-5-carboxylate + NAD+ + 2 H2O <=> L-Glutamate + NADH + H+ (R00707, EC 1.2.1.88). Catalysed by RHH-type transcriptional regulator, proline utilization regulon repressor / proline dehydrogenase / delta 1-pyrroline-5-carboxylate dehydrogenase: putA (ACR54_02819).
* (S)-1-Pyrroline-5-carboxylate <=> L-Glutamate. (S)-1-Pyrroline-5-carboxylate + NADP+ + 2 H2O <=> L-Glutamate + NADPH + H+ (R00708, EC 1.2.1.88). Catalysed by RHH-type transcriptional regulator, proline utilization regulon repressor / proline dehydrogenase / delta 1-pyrroline-5-carboxylate dehydrogenase: putA.
* L-Alanine => Pyruvate. L-Alanine + Glyoxylate <=> Pyruvate + Glycine (R00369, EC 2.6.1.44). Catalysed by alanine-glyoxylate transaminase / serine-glyoxylate transaminase / serine-pyruvate transaminase: ACR54_00894.
* L-Aspartate <=> Oxaloacetate. L-Aspartate + 2-Oxoglutarate <=> Oxaloacetate + L-Glutamate (R00355, EC 2.6.1.1). Catalysed by aspartate aminotransferase: ACR54_00410.
* L-Asparagine => L-Aspartate. L-Asparagine + H2O <=> L-Aspartate + Ammonia (R00485, EC 3.5.1.1). Catalysed by L-asparaginase: ansA (ACR54_00005); L-asparaginase / beta-aspartyl-peptidase: iaaA (ACR54_03264).
* L-Aspartate <=> D-Aspartate (R00491, EC 5.1.1.13). Catalysed by aspartate racemase: ACR54_02280.
* L-Aspartate <=> L-Asparagine. ATP + L-Aspartate + L-Glutamine + H2O <=> AMP + Diphosphate + L-Asparagine + L-Glutamate (R00578, EC 6.3.5.4). Catalysed by asparagine synthase (glutamine-hydrolysing): asnB_1 (ACR54_00090), asnB_2 (ACR54_00091), asnB_3 (ACR54_00100), asnB_4 (ACR54_00720).
* L-Aspartate => N6-(1,2-Dicarboxyethyl)-AMP. GTP + IMP + L-Aspartate <=> GDP + Orthophosphate + N6-(1,2-Dicarboxyethyl)-AMP (R01135, EC 6.3.4.4). Catalysed by adenylosuccinate synthase: purA (ACR54_03431).
* N6-(1,2-Dicarboxyethyl)-AMP => Fumarate. N6-(1,2-Dicarboxyethyl)-AMP <=> Fumarate + AMP (R01083, EC 4.3.2.2). Catalysed by adenylosuccinate lyase: purB (ACR54_02896).
* L-Aspartate => N-Carbamoyl-L-aspartate. Carbamoyl phosphate + L-Aspartate <=> Orthophosphate + N-Carbamoyl-L-aspartate (R01397, EC 2.1.3.2). Catalysed by aspartate carbamoyltransferase catalytic subunit: pyrB_1 (ACR54_01747), pyrB_2 (ACR54_04129).
* L-Aspartate => N-(L-Arginino)succinate. ATP + L-Citrulline + L-Aspartate <=> AMP + Diphosphate + N-(L-Arginino)succinate (R01954, EC 6.3.4.5). Catalysed by argininosuccinate synthase: argG (ACR54_02857).
* N-(L-Arginino)succinate => Fumarate. N-(L-Arginino)succinate <=> Fumarate + L-Arginine (R01086, EC 4.3.2.1). Catalysed by argininosuccinate lyase: argH1 (ACR54_02739), argH (ACR54_04042).

Compounds on the reference map, across all species
Ammonia; Pyruvate; L-Glutamate; 2-Oxoglutarate; Oxaloacetate; L-Alanine; Succinate; L-Aspartate; L-Glutamine; Fumarate; L-Asparagine; Citrate; Carbamoyl phosphate; Succinate semialdehyde; 4-Aminobutanoate; D-Glucosamine 6-phosphate; D-Aspartate; N-Carbamoyl-L-aspartate; 2-Oxoglutaramate; N-Acetyl-L-aspartate; 2-Oxosuccinamate; 5-Phosphoribosylamine; N-(L-Arginino)succinate; N6-(1,2-Dicarboxyethyl)-AMP; (S)-1-Pyrroline-5-carboxylate; N-Acetylaspartylglutamate; beta-Citryl-L-glutamate; N-Acetylaspartylglutamylglutamate

Modules complete in this genome
* GABA (gamma-Aminobutyrate) shunt (M00027)

Related pathways
* Glycolysis / Gluconeogenesis; Citrate cycle (TCA cycle); Arginine biosynthesis; Purine metabolism; Pyrimidine metabolism; Glycine, serine and threonine metabolism; Monobactam biosynthesis; Lysine biosynthesis; Arginine and proline metabolism; Histidine metabolism; beta-Alanine metabolism; Cyanoamino acid metabolism; D-Amino acid metabolism; Glutathione metabolism; Amino sugar and nucleotide sugar metabolism; Pyruvate metabolism; Glyoxylate and dicarboxylate metabolism; Butanoate metabolism; C5-Branched dibasic acid metabolism; Nicotinate and nicotinamide metabolism; Pantothenate and CoA biosynthesis; Porphyrin metabolism; Nitrogen metabolism
